Organism: Chenopodium quinoa
Source: MapMan bin assignment (PLAZA 5.0)

A1 (33):
- AUR62001101
- AUR62013749
- AUR62019324
- AUR62023402
- AUR62024062
- AUR62024066
- AUR62029592
- AUR62029594
- AUR62029598
- AUR62031160
- AUR62031163
- AUR62031164
- AUR62031170
- AUR62032254
- AUR62036574
- AUR62036577
- AUR62036578
- AUR62038645
- AUR62041739
- LOC110682785 (phospholipase SGR2-like)
- LOC110684738 (phospholipase A(1) DAD1, chloroplastic-like)
- LOC110696508 (phospholipase SGR2-like)
- LOC110709113 (phospholipase A1-IIdelta-like)
- LOC110714475 (uncharacterized LOC110714475)
- LOC110725046 (phospholipase A1-IIgamma-like)
- LOC110725163 (uncharacterized LOC110725163)
- LOC110728135 (phospholipase A1-Igamma1, chloroplastic-like)
- LOC110730326 (phospholipase A1-Ibeta2, chloroplastic-like)
- LOC110732391 (phospholipase A1-Ibeta2, chloroplastic-like)
- LOC110733070 (uncharacterized LOC110733070)
- LOC110734323 (uncharacterized LOC110734323)
- LOC110734411 (phospholipase A1-Igamma2, chloroplastic-like)
- LOC110736244 (phospholipase A1-Igamma3, chloroplastic-like)

A2 (19):
LOC110731363, LOC110681761, LOC110717472, LOC110716699, LOC110732040, AUR62003858, LOC110689637, LOC110696580, LOC110696584, AUR62017855, LOC110732043, AUR62012675, AUR62003859, AUR62022441, AUR62001949, AUR62033249, LOC110716935, LOC110684283, AUR62021334

C (11):
AUR62029591, AUR62034844, AUR62038009, LOC110683448, LOC110688273, LOC110700975, LOC110702180, LOC110720417, LOC110720421, LOC110720422, LOC110736294

D (18):
AUR62038124, LOC110702524, LOC110703627, LOC110689149, LOC110725633, AUR62031515, LOC110734995, LOC110703249, LOC110714198, LOC110684299, LOC110698660, AUR62011137, LOC110697985, AUR62012387, LOC110726253, LOC110736814, AUR62010577, AUR62005239

MapMan bin: Lipid metabolism > lipid degradation > phospholipase activities
Identifier: 5.7.2
Parent bin: Lipid metabolism > lipid degradation
Child terms with annotated genes: Lipid metabolism > lipid degradation > phospholipase activities > phospholipase A1 activities (33); Lipid metabolism > lipid degradation > phospholipase activities > phospholipase A2 activities (19); Lipid metabolism > lipid degradation > phospholipase activities > phospholipase C activities (11); Lipid metabolism > lipid degradation > phospholipase activities > phospholipase D activities (18)
